Phospholipid biosynthesis in Urechidicola croceus LPB0138

Genome GCF_001761325.1 (Bacteroidota); 5 of 8 orthologous groups present.

- PlsC, 1-acyl-sn-glycerol-3-phosphate acyltransferase (COG0204; EC 2.3.1.51): LPB138_RS02215 (WP_070235679.1, 183 aa), LPB138_RS02220 (WP_156772373.1, 185 aa), LPB138_RS03775 (WP_070235996.1, 179 aa), LPB138_RS04125 (WP_070236056.1, 268 aa), LPB138_RS10765 (WP_070237293.1, 248 aa), LPB138_RS12020 (WP_070238262.1, 244 aa), LPB138_RS15050 (WP_070238084.1, 350 aa)
- CdsA, CDP-diglyceride synthetase (COG0575; EC 2.7.7.41): LPB138_RS14795 (WP_070238034.1, 270 aa)
- Psd, Phosphatidylserine decarboxylase (COG0688; EC 4.1.1.65): LPB138_RS14790 (WP_070238033.1, 216 aa)
- PgsA, Phosphatidylglycerophosphate synthase (COG0558; EC 2.7.8.5): LPB138_RS08330 (WP_070236854.1, 197 aa)
- PgpB, Membrane-associated phospholipid phosphatase (COG0671; EC 3.1.3.27): LPB138_RS04375 (WP_070236104.1, 195 aa)
Not found in this genome: PlsB (COG2937), Cls (COG1502), PgpA (COG1267)
